One subsystem of EMBL GEMs Novosphingobium barchaimii LL02, a genome-scale metabolic model of Novosphingobium barchaimii LL02: 4 reactions and 5 genes.
The model file names no subsystems; reactions are grouped by the subsystem or pathway that their identifiers have in BiGG, VMH, KEGG or MetaCyc, so a group may be only a fragment of its pathway.

- ATP + Coenzyme A + Hexadecanoate (n-C16:0) -> AMP + Palmitoyl-CoA (n-C16:0CoA) + Diphosphate in the cytosol. Fatty acid  CoA ligase  hexadecanoate (EC 6.2.1.3), encoded by WP_059149617.1 or WP_059150936.1 or WP_059152797.1 or WP_059153166.1 or WP_059153513.1.
- ATP + Coenzyme A + Hexadecenoate (n-C16:1) -> AMP + Hexadecenoyl-CoA (n-C16:1CoA) + Diphosphate in the cytosol. Fatty acid  CoA ligase  hexadecenoate, encoded by WP_059150936.1 or WP_059153166.1 or WP_059153513.1.
- ATP + Coenzyme A + Octadecenoate (n-C18:1) -> AMP + Octadecenoyl-CoA (n-C18:1CoA) + Diphosphate in the cytosol. Fatty acid  CoA ligase  octadecenoate, encoded by WP_059150936.1 or WP_059153166.1 or WP_059153513.1.
- ATP + Coenzyme A + Octanoate (n-C8:0) -> AMP + Octanoyl-CoA (n-C8:0CoA) + Diphosphate in the cytosol. Fatty-acid--CoA ligase (octanoate) (EC 6.2.1.3), encoded by WP_059149617.1.

Subsystem: Fatty acid activation